KDO(2)-lipid A biosynthesis in Marinomonas polaris DSM 16579

Class: Glycolipid biosynthesis. Proteins placed by automatic annotation (unreviewed entries).

Sub-pathway: KDO(2)-lipid A from CMP-3-deoxy-D-manno-octulosonate and lipid IV(A)
Step 4 of 4: acyl-Kdo2-lipid IVA acyltransferase (EC 2.3.1.243). Genes: lpxM (SAMN02745753_01075, A0A1M4XHX8)
  an alpha-Kdo-(2->4)-alpha-Kdo-(2->6)-(acyl)-lipid IVA + a fatty acyl-[ACP] = an alpha-Kdo-(2->4)-alpha-Kdo-(2->6)-lipid A + holo-[ACP] [RHEA:69400]

Not placed at a step:
Other members. Genes: acpP (SAMN02745753_01531, A0A1M4ZWX4)
